Organism: Phaeodactylum tricornutum CCAP 1055/1. Proteins placed by automatic annotation (unreviewed entries).

Member: tetrahydrofolate synthase (EC 6.3.2.17). Genes: PHATRDRAFT_48414 (B7G718)
  (6S)-5,6,7,8-tetrahydrofolyl-(gamma-L-Glu)(n) + L-glutamate + ATP = (6S)-5,6,7,8-tetrahydrofolyl-(gamma-L-Glu)(n+1) + ADP + phosphate + H(+) [RHEA:10580]

Pathway: tetrahydrofolylpolyglutamate biosynthesis (cofactor biosynthesis) in Phaeodactylum tricornutum CCAP 1055/1.
